Riboflavin biosynthesis in Gossypium trilobum

Class: Cofactor biosynthesis. Proteins placed by automatic annotation (unreviewed entries).

Sub-pathway: 5-amino-6-(D-ribitylamino)uracil from GTP
Step 1 of 4: GTP cyclohydrolase II (EC 3.5.4.25). Genes: Gotri_015333 (A0A7J9DZS9), Gotri_002931 (A0A7J9FAS7)
  GTP + 4 H2O = 2,5-diamino-6-hydroxy-4-(5-phosphoribosylamino)-pyrimidine + formate + 2 phosphate + 3 H(+) [RHEA:23704]
Step 3 of 4: 5-amino-6-(5-phosphoribosylamino)uracil reductase (EC 1.1.1.193). Genes: Gotri_013652 (A0A7J9DU81)
  5-amino-6-(5-phospho-D-ribitylamino)uracil + NADP(+) = 5-amino-6-(5-phospho-D-ribosylamino)uracil + NADPH + H(+) [RHEA:17845]
  2,5-diamino-6-hydroxy-4-(5-phosphoribosylamino)-pyrimidine + H2O = 2,5,6-triamino-4-hydroxypyrimidine + D-ribose 5-phosphate [RHEA:23436]
  5-amino-6-(5-phospho-D-ribosylamino)uracil + H2O = 5,6-diaminouracil + D-ribose 5-phosphate [RHEA:55020]
